MapMan bin: Nucleotide metabolism > purines > catabolism > guanosine deaminase (GSDA)
Species: Phyllostachys edulis
Database: MapMan bin assignment (PLAZA 5.0)
Identifier: 6.1.5.2
Parent bin: Nucleotide metabolism > purines > catabolism

Genes assigned to this bin (6):
PH02Gene17171 PH02Gene17172 PH02Gene36962 PH02Gene37843 PH02Gene47045 PH02Gene47047
